One subsystem of AGORA2 Clostridium celatum DSM 1785, a genome-scale metabolic model of Clostridium celatum DSM 1785, version 2.01: 10 reactions and 11 genes.

1. D-Fructose 1-Phosphate D-Glyceraldehyde-3-Phosphate-Lyase, EC 4.1.2.13
   D-Fructose 1-phosphate ⇌ Dihydroxyacetone phosphate + D-Glyceraldehyde  (cytosol)
   Genes: g.32222.CDS.1852

2. Triokinase, EC 2.7.1.28
   ATP + D-Glyceraldehyde → ADP + Glyceraldehyde 3-phosphate + H+  (cytosol)
   Genes: g.32222.CDS.2014

3. L-fucose isomerase, EC 5.3.1.25
   L-fucose ⇌ L-fuculose  (cytosol)
   Genes: g.32222.CDS.108

4. Fucokinase, EC 2.7.1.52
   ATP + L-fucose → ADP + L-Fucose 1-phosphate + H+  (cytosol)
   Genes: g.32222.CDS.1039 or g.32222.CDS.1958 or g.32222.CDS.1137

5. Hexokinase (D-Mannose:ATP), EC 2.7.1.1, 2.7.1.7
   ATP + D-Mannose → ADP + H+ + D-Mannose 6-phosphate  (cytosol)

6. Mannose-6-Phosphate Isomerase, EC 5.3.1.8
   D-Mannose 6-phosphate ⇌ D-Fructose 6-phosphate  (cytosol)
   Genes: g.32222.CDS.624

7. UTP:D-Fructose-6-Phosphate 1-Phosphotransferase
   D-Fructose 6-phosphate + UTP → D-Fructose 1,6-bisphosphate + H+ + UDP  (cytosol)
   Genes: g.32222.CDS.2252

8. Mannose-1-Phosphate Guanylyltransferase (GDP), EC 2.7.7.22
   GDP + H+ + D-Mannose 1-phosphate → GDP-alpha-D-mannose(2-) + phosphate  (cytosol)
   Genes: ((g.32222.CDS.100 or g.32222.CDS.739)) or ((g.32222.CDS.739 or g.32222.CDS.100))

9. xylose isomerase, EC 5.3.1.5
   D-glucose ⇌ D-Fructose  (cytosol)
   Genes: g.32222.CDS.3063

10. Hexokinase (D-Fructose:ATP), EC 2.7.1.1, 2.7.1.4
   ATP + D-Fructose → ADP + D-Fructose 6-phosphate + H+  (cytosol)

Subsystem: Fructose and mannose metabolism